Myo-inositol biosynthesis in Actinidia rufa

Class: Polyol metabolism. Proteins placed by automatic annotation (unreviewed entries).

Sub-pathway: myo-inositol from D-glucose 6-phosphate
Step 1 of 2: inositol-3-phosphate synthase (EC 5.5.1.4). Genes: V5TCG4, Acr_00g0078560 (A0A7J0DTX8), Acr_01g0000760 (A0A7J0E3L3)
  D-glucose 6-phosphate = 1D-myo-inositol 3-phosphate [RHEA:10716]
Step 2 of 2: inositol-phosphate phosphatase (EC 3.1.3.25). Genes: Acr_00g0023470 (A0A7J0DDF3), Acr_00g0026410 (A0A7J0DDM4), Acr_07g0008600 (A0A7J0EW85), Acr_22g0000540 (A0A7J0GIL2)
  a myo-inositol phosphate + H2O = myo-inositol + phosphate [RHEA:24056]
